# Vesicle trafficking > post-Golgi trafficking > coat protein recruiting > ARF-GTPase

Organism: Brassica napus
Source: MapMan bin assignment (PLAZA 5.0)

Genes assigned to this bin (42):
A01p23030 C04p72590 C09p21810 A07p36870 C05p22790 A07p05300 C02p07190 A02p16550 A10p24000 A05p44060 A09p41170 C09p62470 A03p25870 A07p13880 BNapus_Darmor_BZH_scaffold_78p00010 A07p31070 C04p00770 A09p56120 C01p07190 A08p28150 C03p30830 A10p22290 C04p30720 C07p20430 A09p17500
C04p54540 A05p00670 C08p21930 C02p27720 C01p28660 C07p08450 A08p11340 A04p00630 A01p06520 A04p34820 C06p44340 A06p26260 A04p19160 C08p39050 C06p36110 C05p63680 C09p60110

Identifier: 22.3.2.1
Parent bin: Vesicle trafficking > post-Golgi trafficking > coat protein recruiting
